# Phosphatidylinositol signaling system - Pteropus vampyrus (large flying fox)
KEGG pathway pvp04070
Organism: Pteropus vampyrus (large flying fox) (Eukaryotes > Animals > Mammals > Chiroptera)
Derived from the reference map by orthology, which does not show that the pathway is active here.
Class: Environmental Information Processing > Signal transduction

Reactions
1D-myo-Inositol 3-phosphate => myo-Inositol. 1D-myo-Inositol 3-phosphate + H2O <=> myo-Inositol + Orthophosphate (R01187, EC 3.1.3.25). Catalysed by myo-inositol-1(or 4)-monophosphatase: IMPA1 (105300355), IMPA2 (105306351).
myo-Inositol + CDP-diacylglycerol => 1-Phosphatidyl-D-myo-inositol. CDP-diacylglycerol + myo-Inositol <=> CMP + 1-Phosphatidyl-D-myo-inositol (R01802, EC 2.7.8.11). Catalysed by CDP-diacylglycerol--inositol 3-phosphatidyltransferase: CDIPT (105304551).
1-Phosphatidyl-D-myo-inositol => 1,2-Diacyl-sn-glycerol + Inositol 1-phosphate. 1-Phosphatidyl-D-myo-inositol + H2O <=> Inositol 1-phosphate + 1,2-Diacyl-sn-glycerol (R03332, EC 3.1.4.11). Catalysed by phosphatidylinositol phospholipase C, gamma-1: PLCG1 (105296521); phosphatidylinositol phospholipase C, delta: PLCD4 (105291058), PLCD1 (105295334), PLCD3 (105303526); phosphatidylinositol phospholipase C, beta: PLCB2 (105288781), PLCB3 (105297846), PLCB4 (105298737), PLCB1 (105299444); phosphatidylinositol phospholipase C, gamma-2: PLCG2 (105289863); phosphatidylinositol phospholipase C, epsilon: PLCE1 (105293064); phosphatidylinositol phospholipase C, zeta: PLCZ1 (105300627).
Inositol 1-phosphate => myo-Inositol. Inositol 1-phosphate + H2O <=> myo-Inositol + Orthophosphate (R01185, EC 3.1.3.25). Catalysed by myo-inositol-1(or 4)-monophosphatase: IMPA1, IMPA2.
1,2-Diacyl-sn-glycerol => Phosphatidate. ATP + 1,2-Diacyl-sn-glycerol <=> ADP + Phosphatidate (R02240, EC 2.7.1.107). Catalysed by diacylglycerol kinase (ATP): DGKZ (105290015), DGKI (105291671), DGKB (105295051), DGKE (105295420), DGKH (105298463), DGKQ (105301865), DGKA (105302603), DGKD (105306002), DGKG (105307815), DGKK (105309966).
Phosphatidate => CDP-diacylglycerol. CTP + Phosphatidate <=> Diphosphate + CDP-diacylglycerol (R01799, EC 2.7.7.41). Catalysed by phosphatidate cytidylyltransferase: CDS1 (105289588), CDS2 (105299416).
1-Phosphatidyl-D-myo-inositol => 1-Phosphatidyl-1D-myo-inositol 4-phosphate. ATP + 1-Phosphatidyl-D-myo-inositol <=> ADP + 1-Phosphatidyl-1D-myo-inositol 4-phosphate (R03361, EC 2.7.1.67). Catalysed by phosphatidylinositol 4-kinase A: PI4KA (105289316); phosphatidylinositol 4-kinase type 2: PI4K2B (105295584), PI4K2A (105301382); phosphatidylinositol 4-kinase B: PI4KB (105303838).
1-Phosphatidyl-1D-myo-inositol 4-phosphate => 1-Phosphatidyl-D-myo-inositol 4,5-bisphosphate. ATP + 1-Phosphatidyl-1D-myo-inositol 4-phosphate <=> ADP + 1-Phosphatidyl-D-myo-inositol 4,5-bisphosphate (R03469, EC 2.7.1.68). Catalysed by 1-phosphatidylinositol-4-phosphate 5-kinase: PIP5K1C (105300480), PIP5K1A (105303834), PIP5K1B (105307133).
1-Phosphatidyl-D-myo-inositol 4,5-bisphosphate => D-myo-Inositol 1,4,5-trisphosphate + 1,2-Diacyl-sn-glycerol. 1-Phosphatidyl-D-myo-inositol 4,5-bisphosphate + H2O <=> D-myo-Inositol 1,4,5-trisphosphate + 1,2-Diacyl-sn-glycerol (R03435, EC 3.1.4.11). Catalysed by phosphatidylinositol phospholipase C, gamma-1: PLCG1; phosphatidylinositol phospholipase C, delta: PLCD4, PLCD1, PLCD3; phosphatidylinositol phospholipase C, beta: PLCB2, PLCB3, PLCB4, PLCB1; phosphatidylinositol phospholipase C, gamma-2: PLCG2; phosphatidylinositol phospholipase C, epsilon: PLCE1; phosphatidylinositol phospholipase C, zeta: PLCZ1.
D-myo-Inositol 1,4,5-trisphosphate => 1D-myo-Inositol 1,4-bisphosphate. D-myo-Inositol 1,4,5-trisphosphate + H2O <=> 1D-myo-Inositol 1,4-bisphosphate + Orthophosphate (R03394, EC 3.1.3.56). Catalysed by inositol polyphosphate 5-phosphatase INPP5A: INPP5A (105300399).
1D-myo-Inositol 1,4-bisphosphate => myo-Inositol 4-phosphate. 1D-myo-Inositol 1,3,4-trisphosphate + H2O <=> D-myo-Inositol 3,4-bisphosphate + Orthophosphate (R03427, EC 3.1.3.57). Catalysed by inositol polyphosphate 1-phosphatase: INPP1 (105289360).
myo-Inositol 4-phosphate => myo-Inositol. myo-Inositol 4-phosphate + H2O <=> myo-Inositol + Orthophosphate (R01186, EC 3.1.3.25). Catalysed by myo-inositol-1(or 4)-monophosphatase: IMPA1, IMPA2.
D-myo-Inositol 1,4,5-trisphosphate => 1D-myo-Inositol 1,3,4,5-tetrakisphosphate. ATP + D-myo-Inositol 1,4,5-trisphosphate <=> ADP + 1D-myo-Inositol 1,3,4,5-tetrakisphosphate (R03433, EC 2.7.1.127). Catalysed by 1D-myo-inositol-triphosphate 3-kinase: ITPKA (105288660), ITPKB (105292579), ITPKC (105300150).
1D-myo-Inositol 1,3,4,5-tetrakisphosphate => 1D-myo-Inositol 1,3,4-trisphosphate. 1D-myo-Inositol 1,3,4,5-tetrakisphosphate + H2O <=> 1D-myo-Inositol 1,3,4-trisphosphate + Orthophosphate (R03430, EC 3.1.3.56). Catalysed by inositol polyphosphate 5-phosphatase INPP5A: INPP5A.
1D-myo-Inositol 1,3,4-trisphosphate => D-myo-Inositol 3,4-bisphosphate. 1D-myo-Inositol 1,4-bisphosphate + H2O <=> myo-Inositol 4-phosphate + Orthophosphate (R03393, EC 3.1.3.57). Catalysed by inositol polyphosphate 1-phosphatase: INPP1.
1D-myo-Inositol 1,3,4-trisphosphate => 1D-myo-Inositol 1,3,4,6-tetrakisphosphate. ATP + 1D-myo-Inositol 1,3,4-trisphosphate <=> ADP + 1D-myo-Inositol 1,3,4,6-tetrakisphosphate (R03429, EC 2.7.1.159). Catalysed by inositol-1,3,4-trisphosphate 5/6-kinase / inositol-tetrakisphosphate 1-kinase: ITPK1 (105300812).
1D-myo-Inositol 1,3,4,6-tetrakisphosphate => 1D-myo-Inositol 1,3,4,5,6-pentakisphosphate. ATP + 1D-myo-Inositol 1,3,4,6-tetrakisphosphate <=> ADP + 1D-myo-Inositol 1,3,4,5,6-pentakisphosphate (R03478, EC 2.7.1.140). Catalysed by inositol-polyphosphate multikinase: IPMK (105293454).
Phytic acid => 1-Diphosinositol pentakisphosphate. ATP + Phytic acid <=> ADP + 1-Diphosinositol pentakisphosphate (R05799, EC 2.7.4.24). Catalysed by inositol-hexakisphosphate/diphosphoinositol-pentakisphosphate 1-kinase: PPIP5K1 (105288693), PPIP5K2 (105304541).
1-Diphosinositol pentakisphosphate => 1D-myo-Inositol 1,5-bis(diphosphate) 2,3,4,6-tetrakisphosphate. ATP + 1-Diphosinositol pentakisphosphate <=> ADP + 1D-myo-Inositol 1,5-bis(diphosphate) 2,3,4,6-tetrakisphosphate (R10548, EC 2.7.4.21). Catalysed by inositol-hexakisphosphate 5-kinase: IP6K3 (105301043), IP6K2 (105302367), IP6K1 (105302395).
Phytic acid => 5-PP-InsP5. ATP + Phytic acid <=> ADP + 5-PP-InsP5 (R09087, EC 2.7.4.21). Catalysed by inositol-hexakisphosphate 5-kinase: IP6K3, IP6K2, IP6K1.
5-PP-InsP5 => 1D-myo-Inositol 1,5-bis(diphosphate) 2,3,4,6-tetrakisphosphate. ATP + 5-PP-InsP5 <=> ADP + 1D-myo-Inositol 1,5-bis(diphosphate) 2,3,4,6-tetrakisphosphate (R08964, EC 2.7.4.24). Catalysed by inositol-hexakisphosphate/diphosphoinositol-pentakisphosphate 1-kinase: PPIP5K1, PPIP5K2.
1D-myo-Inositol 1,3,4-trisphosphate => D-myo-Inositol 1,3-bisphosphate. 1D-myo-Inositol 1,3,4-trisphosphate + H2O <=> D-myo-Inositol 1,3-bisphosphate + Orthophosphate (R10950, EC 3.1.3.66). Catalysed by inositol polyphosphate-4-phosphatase: INPP4B (105301204), INPP4A (105306777).
D-myo-Inositol 1,3-bisphosphate => Inositol 1-phosphate. D-myo-Inositol 1,3-bisphosphate + H2O <=> Inositol 1-phosphate + Orthophosphate (R03330, EC 3.1.3.64). Catalysed by myotubularin: MTM1 (105307917).
1D-myo-Inositol 1,3,4,5-tetrakisphosphate => 1D-myo-Inositol 1,3,4,5,6-pentakisphosphate. ATP + 1D-myo-Inositol 1,3,4,5-tetrakisphosphate <=> ADP + 1D-myo-Inositol 1,3,4,5,6-pentakisphosphate (R10953, EC 2.7.1.151). Catalysed by inositol-polyphosphate multikinase: IPMK.
D-myo-Inositol 1,4,5-trisphosphate => 1D-myo-Inositol 1,4,5,6-tetrakisphosphate. ATP + D-myo-Inositol 1,4,5-trisphosphate <=> ADP + 1D-myo-Inositol 1,4,5,6-tetrakisphosphate (R05800, EC 2.7.1.151). Catalysed by inositol-polyphosphate multikinase: IPMK.
1D-myo-Inositol 1,4,5,6-tetrakisphosphate => 1D-myo-Inositol 1,3,4,5,6-pentakisphosphate. ATP + 1D-myo-Inositol 1,4,5,6-tetrakisphosphate <=> ADP + 1D-myo-Inositol 1,3,4,5,6-pentakisphosphate (R05801, EC 2.7.1.151). Catalysed by inositol-polyphosphate multikinase: IPMK.
1-Phosphatidyl-D-myo-inositol 4,5-bisphosphate => 1-Phosphatidyl-1D-myo-inositol 4-phosphate. 1-Phosphatidyl-D-myo-inositol 4,5-bisphosphate + H2O <=> 1-Phosphatidyl-1D-myo-inositol 4-phosphate + Orthophosphate (R04404, EC 3.1.3.36). Catalysed by inositol polyphosphate 5-phosphatase INPP5B/F: INPP5B (105306390), OCRL (105308304); inositol polyphosphate 5-phosphatase INPP5E: 105298576, 111745540; synaptojanin: SYNJ1 (105301258), SYNJ2 (105303004).
1-Phosphatidyl-1D-myo-inositol 4-phosphate => 1-Phosphatidyl-1D-myo-inositol 3,4-bisphosphate. ATP + 1-Phosphatidyl-1D-myo-inositol 4-phosphate <=> ADP + 1-Phosphatidyl-1D-myo-inositol 3,4-bisphosphate (R05795, EC 2.7.1.154). Catalysed by phosphatidylinositol-4-phosphate 3-kinase: PIK3C2G (105300629), PIK3C2B (105300678), PIK3C2A (105304234); phosphoinositide-3-kinase regulatory subunit alpha/beta/delta: PIK3R2 (105296605), 105297140, PIK3R1 (105299371).
1-Phosphatidyl-1D-myo-inositol 3,4-bisphosphate => 1-Phosphatidyl-1D-myo-inositol 3-phosphate. D-myo-Inositol 3,4-bisphosphate + H2O <=> 1D-myo-Inositol 3-phosphate + Orthophosphate (R04372, EC 3.1.3.66). Catalysed by inositol polyphosphate-4-phosphatase: INPP4B, INPP4A.
1-Phosphatidyl-1D-myo-inositol 3-phosphate => 1-Phosphatidyl-D-myo-inositol. 1-Phosphatidyl-1D-myo-inositol 3-phosphate + H2O <=> 1-Phosphatidyl-D-myo-inositol + Orthophosphate (R03363, EC 3.1.3.64, 3.1.3.67). Catalysed by myotubularin: MTM1; phosphatidylinositol-3,4,5-trisphosphate 3-phosphatase and dual-specificity protein phosphatase PTEN: PTEN (105293112).
1-Phosphatidyl-D-myo-inositol => 1-Phosphatidyl-1D-myo-inositol 3-phosphate. ATP + 1-Phosphatidyl-D-myo-inositol <=> ADP + 1-Phosphatidyl-1D-myo-inositol 3-phosphate (R03362, EC 2.7.1.137, 2.7.1.154). Catalysed by phosphatidylinositol 3-kinase: PIK3C3 (105292883); phosphatidylinositol-4-phosphate 3-kinase: PIK3C2G, PIK3C2B, PIK3C2A; phosphoinositide-3-kinase regulatory subunit alpha/beta/delta: PIK3R2, 105297140, PIK3R1.
1-Phosphatidyl-1D-myo-inositol 3-phosphate => 1-Phosphatidyl-1D-myo-inositol 3,5-bisphosphate. ATP + 1-Phosphatidyl-1D-myo-inositol 3-phosphate <=> ADP + 1-Phosphatidyl-1D-myo-inositol 3,5-bisphosphate (R05802, EC 2.7.1.150). Catalysed by 1-phosphatidylinositol-3-phosphate 5-kinase: PIKFYVE (105298393).
1-Phosphatidyl-1D-myo-inositol 3,5-bisphosphate => 1-Phosphatidyl-1D-myo-inositol 5-phosphate. 1-Phosphatidyl-1D-myo-inositol 3,5-bisphosphate + H2O <=> 1-Phosphatidyl-1D-myo-inositol 5-phosphate + Orthophosphate (R10928, EC 3.1.3.95). Catalysed by myotubularin: MTM1; myotubularin-related protein 1/2: MTMR2 (105301880), MTMR1 (105307924); myotubularin-related protein 3/4: MTMR3 (105300919), MTMR4 (105302119); myotubularin-related protein 6/7/8: MTMR7 (105295562), MTMR6 (105302427), MTMR8 (105307766); myotubularin-related protein 14: MTMR14 (105299058).
1-Phosphatidyl-1D-myo-inositol 5-phosphate => 1-Phosphatidyl-D-myo-inositol 4,5-bisphosphate. ATP + 1-Phosphatidyl-1D-myo-inositol 5-phosphate <=> ADP + 1-Phosphatidyl-D-myo-inositol 4,5-bisphosphate (R05803, EC 2.7.1.149). Catalysed by 1-phosphatidylinositol-5-phosphate 4-kinase: PIP4K2A (105294931), KIF5A (105307385), PIP4K2B (105308370).
1-Phosphatidyl-D-myo-inositol 4,5-bisphosphate => Phosphatidylinositol-3,4,5-trisphosphate. ATP + 1-Phosphatidyl-D-myo-inositol 4,5-bisphosphate <=> ADP + Phosphatidylinositol-3,4,5-trisphosphate (R04545, EC 2.7.1.153). Catalysed by phosphatidylinositol-4,5-bisphosphate 3-kinase catalytic subunit alpha/beta/delta: PIK3CD (105307215), PIK3CA (105307575), PIK3CB (105308956); phosphoinositide-3-kinase regulatory subunit alpha/beta/delta: PIK3R2, 105297140, PIK3R1.
Phosphatidylinositol-3,4,5-trisphosphate => 1-Phosphatidyl-D-myo-inositol 4,5-bisphosphate. Phosphatidylinositol-3,4,5-trisphosphate + H2O <=> 1-Phosphatidyl-D-myo-inositol 4,5-bisphosphate + Orthophosphate (R04513, EC 3.1.3.67). Catalysed by phosphatidylinositol-3,4,5-trisphosphate 3-phosphatase and dual-specificity protein phosphatase PTEN: PTEN.
1-Phosphatidyl-D-myo-inositol 4,5-bisphosphate => 1-Phosphatidyl-1D-myo-inositol 5-phosphate. 1-Phosphatidyl-D-myo-inositol 4,5-bisphosphate + H2O <=> 1-Phosphatidyl-1D-myo-inositol 5-phosphate + Orthophosphate (R08981, EC 3.1.3.78). Catalysed by phosphatidylinositol-4,5-bisphosphate 4-phosphatase: PIP4P2 (105304152), PIP4P1 (105308945).
Phosphatidylinositol-3,4,5-trisphosphate => 1-Phosphatidyl-1D-myo-inositol 3,4-bisphosphate. Phosphatidylinositol-3,4,5-trisphosphate + H2O <=> 1-Phosphatidyl-1D-myo-inositol 3,4-bisphosphate + Orthophosphate (R09827, EC 3.1.3.36, 3.1.3.86). Catalysed by inositol polyphosphate 5-phosphatase INPP5B/F: INPP5B, OCRL; phosphatidylinositol-3,4,5-trisphosphate 5-phosphatase 1: INPP5D (105306007); phosphatidylinositol-3,4,5-trisphosphate 5-phosphatase 2: INPPL1 (105303690); inositol polyphosphate 5-phosphatase INPP5E: 105298576, 111745540; synaptojanin: SYNJ1, SYNJ2.
1-Phosphatidyl-1D-myo-inositol 3,4-bisphosphate => 1-Phosphatidyl-1D-myo-inositol 4-phosphate. 1-Phosphatidyl-1D-myo-inositol 3,4-bisphosphate + H2O <=> 1-Phosphatidyl-1D-myo-inositol 4-phosphate + Orthophosphate (R06875, EC 3.1.3.64). Catalysed by myotubularin: MTM1.
1-Phosphatidyl-1D-myo-inositol 4-phosphate => 1,2-Diacyl-sn-glycerol + 1D-myo-Inositol 1,4-bisphosphate. 1-Phosphatidyl-1D-myo-inositol 4-phosphate + H2O <=> 1D-myo-Inositol 1,4-bisphosphate + 1,2-Diacyl-sn-glycerol (R10952, EC 3.1.4.11). Catalysed by phosphatidylinositol phospholipase C, gamma-1: PLCG1; phosphatidylinositol phospholipase C, delta: PLCD4, PLCD1, PLCD3; phosphatidylinositol phospholipase C, beta: PLCB2, PLCB3, PLCB4, PLCB1; phosphatidylinositol phospholipase C, gamma-2: PLCG2; phosphatidylinositol phospholipase C, epsilon: PLCE1; phosphatidylinositol phospholipase C, zeta: PLCZ1.
1-Phosphatidyl-1D-myo-inositol 4-phosphate => 1-Phosphatidyl-D-myo-inositol. 1-Phosphatidyl-1D-myo-inositol 4-phosphate + H2O <=> 1-Phosphatidyl-D-myo-inositol + Orthophosphate (R11680, EC 3.1.3.-). Catalysed by phosphatidylinositol 4-phosphatase: SACM1L (105290378); phosphatidylinositol 4-phosphatase: INPP5F (105291445).
1-Phosphatidyl-D-myo-inositol => 1-Phosphatidyl-1D-myo-inositol 5-phosphate. ATP + 1-Phosphatidyl-D-myo-inositol <=> ADP + 1-Phosphatidyl-1D-myo-inositol 5-phosphate (R10951, EC 2.7.1.150). Catalysed by 1-phosphatidylinositol-3-phosphate 5-kinase: PIKFYVE.

Other genes on the map
CALM1 (105290127): calmodulin-1 [K02183]
CALM2 (105292913): calmodulin-2 isoform X1 [K02183]
CALM3 (105297322): calmodulin-3 [K02183]
105299180: calmodulin [K02183]
CALML6 (105303606): calmodulin-like protein 6 [K02183]
CALML4 (105309689): LOW QUALITY PROTEIN: calmodulin-like protein 4 [K02183]
PRKCA (105297702): protein kinase C alpha type isoform X1 [K02677; EC 2.7.11.13]
ITPR1 (105295171): inositol 1,4,5-trisphosphate receptor type 1 [K04958]
ITPR2 (105294112): inositol 1,4,5-trisphosphate receptor type 2 [K04959]
ITPR3 (105301042): inositol 1,4,5-trisphosphate receptor type 3 [K04960]
BPNT2 (105291432): inositol monophosphatase 3 [K15759; EC 3.1.3.7]
105308818: protein kinase C beta type [K19662; EC 2.7.11.13]
PRKCG (105309462): protein kinase C gamma type [K19663; EC 2.7.11.13]
